Fluorobenzoate degradation - Tardiphaga robiniae
KEGG pathway trb00364
Organism: Tardiphaga robiniae (Prokaryotes > Bacteria > Alphaproteobacteria > Tardiphaga)
Genes are placed on KEGG's reference pathway by orthology. The organism may not use every step.
Class: Metabolism > Xenobiotics biodegradation and metabolism

Reactions:
2-Bromomaleylacetate => 2-Maleylacetate. 2-Bromomaleylacetate + NADH + H+ <=> 2-Maleylacetate + NAD+ + Bromide (R07781, EC 1.3.1.32). Catalysed by maleylacetate reductase: HB776_16395.
Bromoxynil => 3,5-Dibromo-4-hydroxybenzamide. Bromoxynil + H2O <=> 3,5-Dibromo-4-hydroxybenzamide (R07780, EC 4.2.1.84). Catalysed by nitrile hydratase subunit alpha: nthA (HB776_07675); nitrile hydratase subunit beta: nthB (HB776_07680).
3-Fluorocatechol => 2-Fluoro-cis,cis-muconate. 3-Fluorocatechol + Oxygen <=> 2-Fluoro-cis,cis-muconate (R08114, EC 1.13.11.1). Catalysed by catechol 1,2-dioxygenase: HB776_18115.
5-Fluoromuconolactone => 2-Maleylacetate. 5-Fluoromuconolactone + H2O <=> 2-Maleylacetate + Hydrofluoric acid (R08120, EC 3.1.1.45). Catalysed by carboxymethylenebutenolidase: HB776_09495, HB776_23085, HB776_28185.
4-Fluorocatechol => 3-Fluoro-cis,cis-muconate. 4-Fluorocatechol + Oxygen <=> 3-Fluoro-cis,cis-muconate (R08115, EC 1.13.11.1). Catalysed by catechol 1,2-dioxygenase: HB776_18115.
3-Fluoro-cis,cis-muconate <=> 4-Fluoromuconolactone (R08116, EC 5.5.1.1). Catalysed by muconate cycloisomerase: HB776_13510.
4-Fluoromuconolactone => 2-Maleylacetate. 4-Fluoromuconolactone + H2O <=> 2-Maleylacetate + Hydrofluoric acid (R08121, EC 3.1.1.45). Catalysed by carboxymethylenebutenolidase: HB776_09495, HB776_23085, HB776_28185.
